Pathway: Bacterial secretion system - Roseibium aggregatum
KEGG pathway ragg03070
Organism: Roseibium aggregatum (Prokaryotes > Bacteria > Alphaproteobacteria > Roseibium)
Projected from a reference pathway through KEGG orthologs, so not all of it need apply to this organism.
Class: Environmental Information Processing > Membrane transport

[Genes]
QUB73_06270: TolC family outer membrane protein [K12340]
QUB73_16085: TolC family outer membrane protein [K12340]
QUB73_27525: TolC family protein [K12340]
secD (QUB73_15875): (GenBank) protein translocase subunit SecD [K12257]
secE (QUB73_13355): (GenBank) preprotein translocase subunit SecE [K03073]
secG (QUB73_15010): (GenBank) preprotein translocase subunit SecG [K03075]
secY (QUB73_13525): (GenBank) preprotein translocase subunit SecY [K03076]
yajC (QUB73_15880): (GenBank) preprotein translocase subunit YajC [K03210]
yidC (QUB73_24495): (GenBank) membrane protein insertase YidC [K03217]
secA (QUB73_04385): (GenBank) preprotein translocase subunit SecA [K03070; EC 7.4.2.8]
ftsY (QUB73_02345): (GenBank) signal recognition particle-docking protein FtsY [K03110]
secB (QUB73_01515): (GenBank) protein-export chaperone SecB [K03071]
ffh (QUB73_01880): (GenBank) signal recognition particle protein [K03106; EC 3.6.5.4]
QUB73_15920: twin-arginine translocase TatA/TatE family subunit [K03116]
tatB (QUB73_15915): (GenBank) Sec-independent protein translocase protein TatB [K03117]
tatC (QUB73_15910): (GenBank) twin-arginine translocase subunit TatC [K03118]
QUB73_27225: type IV secretion system protein B4 [K03199; EC 7.4.2.8]
QUB73_26635: ATPase, T2SS/T4P/T4SS family [K03196; EC 7.4.2.8]
QUB73_27265: ATPase, T2SS/T4P/T4SS family [K03196; EC 7.4.2.8]
tssI (QUB73_16570): (GenBank) type VI secretion system tip protein TssI/VgrG [K11904]
QUB73_16595: type VI secretion system tube protein Hcp [K11903]
tssM (QUB73_16545): (GenBank) type VI secretion system membrane subunit TssM [K11891]
icmH (QUB73_16550): (GenBank) type IVB secretion system protein IcmH/DotU [K11892]
tssH (QUB73_16615): (GenBank) type VI secretion system ATPase TssH [K11907]
QUB73_00220: protein phosphatase 2C domain-containing protein [K11915; EC 3.1.3.16]
